Exchange and demand reactions in Pseudomonas indica NBRC 103045
Subsystem of EMBL GEMs Pseudomonas indica NBRC 103045, a genome-scale metabolic model of Pseudomonas indica NBRC 103045. It holds 166 reactions.

Boundary reactions, extracellular space, both ways: D-Glucose; H2O; 1,4-alpha-D-glucan; H+; 2-Phosphoglycolate; 3,4-Dihydroxybenzoate; 3,4-Dihydroxy-trans-cinnamate; L-Leucine; 3-Methylbutanoic acid; L-alanine-D-glutamate-meso-2,6-diaminoheptanedioate; 4-Hydroxybenzoate; L-Alanine; 4-Hydroxy-L-threonine; Chloride; 5-Dehydro-D-gluconate; Dextrin; L-Arabinose; Acetoacetate; Acetaldehyde; Acetate; Choline; Cis-Aconitate; Phosphate; Adenosine; Ammonium; Adenine; Agmatine; 2-Oxoglutarate; L-Malate; L-Asparagine; D-Alanine; Glycine; L-Arginine; Allantoin; Maltose; Maltotriose; D Arabinose; Fe3+; L-Lysine; L-Aspartate; Potassium; L-Proline; Methanol; Butanol; Butyrate (n-C4:0); Benzaldehyde; Benzoate; Calcium; 1,5-Diaminopentane; Choline sulfate; Citrate; Magnesium; Mn2+; Co2+; Zinc; Succinate; Formate; CO2; Core oligosaccharide lipid A; Coniferol; Cytosine; Cu2+; Cu+; O2; L-Glutamate; Cytidine; Deoxyadenosine; Decanoate (n-C10:0); Deoxycytidine; Dodecanoate (n-C12:0); 2-Dehydro-3-deoxy-D-gluconate; D-Lactate; D-Serine; Deoxyuridine; Phosphoethanolamine KDO(2)-lipid (A); D-Galacturonate; Hexadecanoate (n-C16:0); Hexadecenoate (n-C16:1); Octadecanoate (n-C18:0); Octadecenoate (n-C18:1); Tetradecanoate (n-C14:0); Ethanolamine; Ethanesulfonate; Ethanol; H2; Fe2+; Enterochelin; D-Fructose; Fumarate; Sn-Glycero-3-phosphocholine; D-Galactonate; D Galactarate; D-Galactarate; Reduced glutathione; D-Gluconate; D-Glucarate; D-Glucuronate; Glycine betaine; Glycerol; Oxidized glutathione; Hydrogen peroxide; Guanine; Hydrogen sulfide; Hexanesulfonate; L-Histidine; 4-Hydroxyphenylacetate; Hypoxanthine; Taurine; Isobutyrate; Isocitrate; L-Idonate; L-Isoleucine; Isethionic acid; L-Lactate; Maltoheptaose; Maltohexaose; Maltopentaose; Maltotetraose; Melibiose; L-Methionine; Molybdate; Methanesulfonate; Nitrous oxide; NMN; Nitrite; N Ribosylnicotinamide C11H15N2O5; Nitrate; Nitric oxide; Uridine; Oxaloacetate; Octanoate (n-C8:0); (R)-Pantothenate; Propionate (n-C3:0); 1-Propanol; Phenylpropanoate; L-Prolinylglycine; Putrescine; Pyruvate; Sulfate; Urate; L-Tyrosine; L-Valine; Raffinose; Spermidine; Urea; D-Sorbitol; Sulfur; Sucrose; Trans 4 Hydroxycinnamate; D-tartrate.
Boundary reactions, extracellular space, both ways: Tetrathionate; Thymidine; Toluene; Trehalose; Thiosulfate; Tetradecenoate (n-C14:1); Uracil; Xanthine; D-Xylose.
Boundary reactions, cytosol, leaves the system: 2-Octaprenyl-6-hydroxyphenol; 4-Hydroxy-benzyl alcohol; 5'-deoxyribose; Bis-molybdopterin guanine dinucleotide; Heme O; Lipoate (protein bound); Siroheme.